# Bacterial chemotaxis - Paenibacillus sabinae
KEGG pathway psab02030
Organism: Paenibacillus sabinae (Prokaryotes > Bacteria > Bacilli > Paenibacillus)
Projected from a reference pathway through KEGG orthologs, so not all of it need apply to this organism.
Class: Cellular Processes > Cell motility

Interactions and regulation (reference wiring, genes placed by orthology):
* Key: -> activation, -| inhibition, => induced expression, =| repressed expression, --- binding, -+- dissociation, ..> indirect effect, -/- lost interaction, ... state change.
* PSAB_12055 [cheA]/PSAB_14695 [cheA] -> PSAB_14745 [cheY]; PSAB_14700 [cheB] (phosphorylation)
* PSAB_14700 [cheB] -> PSAB_03120 [mcp] group (PSAB_03120 [mcp], PSAB_01820 [mcp], PSAB_04570 [mcp], PSAB_09190 [mcp], PSAB_09460 [mcp], PSAB_09500 [mcp], PSAB_06400 [mcp], PSAB_22760 [mcp], PSAB_22845 [mcp], PSAB_11600 [mcp], PSAB_11635 [mcp], PSAB_16060 [mcp], PSAB_07890 [mcp]) (demethylation, inhibition)
* PSAB_03120 [mcp] group -> the complex of PSAB_14690 [cheW] + PSAB_12055 [cheA]/PSAB_14695 [cheA]
* PSAB_14745 [cheY] ..> the complex of PSAB_14750 [fliN] + fliM + fliG
* PSAB_14745 [cheY] -+- PSAB_14685 [cheC]
* PSAB_14685 [cheC] --- PSAB_14680 [cheD]
* PSAB_14680 [cheD] -> PSAB_03120 [mcp] group
* the complex of PSAB_14750 [fliN] + fliM + fliG ..> the complex of PSAB_00430 [motA]/PSAB_22005 [motA] + PSAB_00425 [motB]/PSAB_22010 [motB]
* PSAB_15880 [cheR]/PSAB_20830 [cheR] -> PSAB_03120 [mcp] group (methylation, inhibition)
* PSAB_19220 [cheX] -| PSAB_14745 [cheY] (dephosphorylation)
* PSAB_14750 [fliN] -| PSAB_14745 [cheY] (dephosphorylation)
* D-Ribose -> PSAB_15525 [rbsB]/PSAB_13665 [rbsB]
* D-Galactose -> PSAB_15505 [mglB]

Genes:
* PSAB_03120: methyl-accepting chemotaxis sensory transducer with Cache sensor [K03406]
* PSAB_01820: methyl-accepting chemotaxis sensory transducer [K03406]
* PSAB_04570: methyl-accepting chemotaxis protein [K03406]
* PSAB_09190: methyl-accepting chemotaxis sensory transducer [K03406]
* PSAB_09460: methyl-accepting chemotaxis protein [K03406]
* PSAB_09500: methyl-accepting chemotaxis protein McpA [K03406]
* PSAB_06400: methyl-accepting chemotaxis protein [K03406]
* PSAB_22760: methyl-accepting chemotaxis protein mcpA (H1) [K03406]
* PSAB_22845: methyl-accepting chemotaxis protein [K03406]
* PSAB_11600: methyl-accepting chemotaxis sensory transducer [K03406]
* PSAB_11635: hypothetical protein [K03406]
* PSAB_16060: methyl-accepting chemotaxis sensory transducer [K03406]
* PSAB_07890: methyl-accepting chemotaxis sensory transducer [K03406]
* PSAB_15525: ABC transporter substrate-binding protein [K10439]
* PSAB_13665: D-ribose ABC transporter substrate-binding protein [K10439]
* PSAB_15505: D-galactose ABC transporter substrate binding protein [K10540]
* PSAB_12055: multi-sensor hybrid histidine kinase [K03407; EC 2.7.13.3]
* PSAB_14695: CheA signal transduction histidine kinase [K03407; EC 2.7.13.3]
* PSAB_14690: CheW protein [K03408]
* PSAB_14745: chemotaxis protein CheY [K03413]
* PSAB_14685: chemotaxis protein CheC [K03410]
* PSAB_19220: inhibitor of MCP methylation, CheC-like protein [K03409]
* PSAB_14700: protein-glutamate methylesterase [K03412; EC 3.1.1.61, 3.5.1.44]
* PSAB_14680: chemotaxis protein CheD [K03411; EC 3.5.1.44]
* PSAB_15880: mcp methyltransferase, cher-type [K00575; EC 2.1.1.80]
* PSAB_20830: CheR-type MCP methyltransferase [K00575; EC 2.1.1.80]
* fliG (PSAB_14810): flagellar motor switch protein G [K02410]
* fliM (PSAB_14755): flagellar motor switch protein FliM [K02416]
* PSAB_14750: flagellar motor switch protein fliN [K02417]
* PSAB_00430: chemotaxis protein MotA [K02556]
* PSAB_22005: MotA/TolQ/ExbB proton channel [K02556]
* PSAB_00425: chemotaxis protein motB Motility protein B [K02557]
* PSAB_22010: OmpA/MotB domain-containing protein [K02557]
